A KEGG organism pathway
Organism: Chionomys nivalis (European snow vole) (Eukaryotes > Animals > Mammals > Rodents)
The steps and any description are KEGG's general ones. This genome's genes are matched to them by orthology.
Only part of this genome's gene assignments is listed here.

Genes:
Cdk7 (130887283): cyclin-dependent kinase 7 [K02202; EC 2.7.11.22, 2.7.11.23]
Tbpl2 (130864872): transcription initiation factor TFIID TATA-box-binding protein [K03120]
Tbp (130866362): transcription initiation factor TFIID TATA-box-binding protein [K03120]
130867413: transcription initiation factor TFIID TATA-box-binding protein [K03120]
Gtf2i (130871725): transcription initiation factor TFII-I [K03121]
Gtf2a2 (130872973): transcription initiation factor TFIIA small subunit [K03123]
Gtf2b (130890058): transcription initiation factor TFIIB [K03124]
Taf1 (130867306): transcription initiation factor TFIID subunit 1 [K03125; EC 2.3.1.48, 2.7.11.1]
Taf12 (130884163): transcription initiation factor TFIID subunit 12 [K03126]
Taf13 (130889800): transcription initiation factor TFIID subunit 13 [K03127]
Taf2 (130888597): transcription initiation factor TFIID subunit 2 [K03128]
Taf4 (130881273): transcription initiation factor TFIID subunit 4 [K03129]
Taf4b (130887052): transcription initiation factor TFIID subunit 4 [K03129]
Taf5l (130863481): transcription initiation factor TFIID subunit 5 [K03130]
Taf5 (130879429): transcription initiation factor TFIID subunit 5 [K03130]
Taf11 (130862394): transcription initiation factor TFIID subunit 11 [K03135]
Gtf2e1 (130872024): transcription initiation factor TFIIE subunit alpha [K03136]
Gtf2e2 (130863220): transcription initiation factor TFIIE subunit beta [K03137]
Gtf2f1 (130875481): transcription initiation factor TFIIF subunit alpha [K03138]
Gtf2f2 (130884990): transcription initiation factor TFIIF subunit beta [K03139; EC 5.6.2.-]
Gtf2h1 (130865398): transcription initiation factor TFIIH subunit 1 [K03141]
Gtf2h2 (130887404): transcription initiation factor TFIIH subunit 2 [K03142]
Gtf2h4 (130890561): transcription initiation factor TFIIH subunit 4 [K03144]
130869697: DNA excision repair protein ERCC-3 [K10843; EC 5.6.2.4]
Ercc3 (130886820): DNA excision repair protein ERCC-3 [K10843; EC 5.6.2.4]
Ercc2 (130869985): DNA excision repair protein ERCC-2 [K10844; EC 5.6.2.3]
130864965: TFIIH basal transcription factor complex TTD-A subunit [K10845]
Gtf2h5 (130867083): TFIIH basal transcription factor complex TTD-A subunit [K10845]
Taf8 (130890525): transcription initiation factor TFIID subunit 8 [K14649]
Taf3 (130886152): transcription initiation factor TFIID subunit 3 [K14650]
130864841: transcription initiation factor TFIID subunit 15 [K14651]
Taf15 (130877299): transcription initiation factor TFIID subunit 15 [K14651]

Name of this pathway: Basal transcription factors - Chionomys nivalis (European snow vole)
KEGG pathway cnl03022
Class: Genetic Information Processing > Transcription
